Membrane bioenergetics in Alteribacillus iranensis DSM 23995
Subsystem of EMBL GEMs Alteribacillus iranensis DSM 23995, a genome-scale metabolic model of Alteribacillus iranensis DSM 23995. It holds 4 reactions and 10 genes.
The model file names no subsystems; reactions are grouped by the subsystem or pathway that their identifiers have in BiGG, VMH, KEGG or MetaCyc, so a group may be only a fragment of its pathway.

1. FMN reductase  NADPH dependent
   FMN + H+ + NADPH => NADP+ + Flavin mononucleotide reduced  (cytosol)
   Genes: WP_091658925.1

2. Menauinol oxidase  72 protons
   4 H+ [cytosol] + 0.5 O2 [cytosol] + Menaquinol 7 [cytosol] => H2O [cytosol] + 4 H+ [extracellular space] + Menaquinone 7 [cytosol]
   Genes: WP_091662392.1 and WP_091662394.1 and WP_091662397.1 and WP_091662400.1

3. NADH dehydrogenase  Menaquinone 7  no proton
   H+ + NADH + Menaquinone 7 => NAD+ + Menaquinol 7  (cytosol)
   Genes: WP_091662930.1 or WP_091662940.1

4. Nitrate reductase
   2 H+ [cytosol] + Nitrate [cytosol] + Menaquinol 7 [cytosol] => H2O [cytosol] + Nitrite [cytosol] + 2 H+ [extracellular space] + Menaquinone 7 [cytosol]
   Genes: WP_091662093.1 and WP_091662096.1 and WP_091662098.1